# Monobactam biosynthesis - Ignicoccus islandicus
KEGG pathway iis00261
Organism: Ignicoccus islandicus (Prokaryotes > Archaea > Thermoproteota > Ignicoccus)
Genes are placed on KEGG's reference pathway by orthology. The organism may not use every step.
Class: Metabolism > Biosynthesis of other secondary metabolites

Reactions:
- L-Aspartate => 4-Phospho-L-aspartate. ATP + L-Aspartate <=> ADP + 4-Phospho-L-aspartate (R00480, EC 2.7.2.4). Catalysed by aspartate kinase: EYM_03730.

Other genes on the map:
- EYM_07630: aspartate-semialdehyde dehydrogenase [K00133; EC 1.2.1.11]
